Pathway: Citrate cycle (TCA cycle) - Saliniradius amylolyticus
KEGG pathway salh00020
Organism: Saliniradius amylolyticus (Prokaryotes > Bacteria > other Gammaproteobacteria > Saliniradius)
The steps and any description are KEGG's general ones. This genome's genes are matched to them by orthology.
Class: Metabolism > Carbohydrate metabolism

The citrate cycle (TCA cycle, Krebs cycle) is an important aerobic pathway for the final steps of the oxidation of carbohydrates and fatty acids. The cycle starts with acetyl-CoA, the activated form of acetate, derived from glycolysis and pyruvate oxidation for carbohydrates and from beta oxidation of fatty acids. The two-carbon acetyl group in acetyl-CoA is transferred to the four-carbon compound of oxaloacetate to form the six-carbon compound of citrate. In a series of reactions two carbons in citrate are oxidized to CO2 and the reaction pathway supplies NADH for use in the oxidative phosphorylation and other metabolic processes. The pathway also supplies important precursor metabolites including 2-oxoglutarate. At the end of the cycle the remaining four-carbon part is transformed back to oxaloacetate. According to the genome sequence data, many organisms seem to lack genes for the full cycle, but contain genes for specific segments.

[Citrate cycle (TCA cycle, Krebs cycle) (module M00009, complete in this genome)]
(1) Acetyl-CoA + Oxaloacetate <=> Citrate. Citrate + CoA <=> Acetyl-CoA + H2O + Oxaloacetate (R00351, EC 2.3.3.1, 2.3.3.5). Catalysed by citrate synthase: gltA (HMF8227_01277); 2-methylcitrate synthase: prpC (HMF8227_00162).
(2) Citrate <=> Isocitrate. Citrate <=> cis-Aconitate + H2O (R01325, EC 4.2.1.3). Catalysed by aconitate hydratase: HMF8227_00615; aconitate hydratase 2 / 2-methylisocitrate dehydratase: acnB (HMF8227_02441). Then: Isocitrate <=> cis-Aconitate + H2O (R01900, EC 4.2.1.3). Catalysed by aconitate hydratase: HMF8227_00615; aconitate hydratase 2 / 2-methylisocitrate dehydratase: acnB. Alternatively: Citrate <=> Isocitrate (R01324, EC 4.2.1.3). Catalysed by aconitate hydratase: HMF8227_00615; aconitate hydratase 2 / 2-methylisocitrate dehydratase: acnB.
(3) Isocitrate => 2-Oxoglutarate. Isocitrate + NADP+ <=> Oxalosuccinate + NADPH + H+ (R01899, EC 1.1.1.42). Catalysed by isocitrate dehydrogenase: HMF8227_01617. Then: Oxalosuccinate <=> 2-Oxoglutarate + CO2 (R00268, EC 1.1.1.42). Catalysed by isocitrate dehydrogenase: HMF8227_01617. Alternatively: Isocitrate + NADP+ <=> 2-Oxoglutarate + CO2 + NADPH + H+ (R00267, EC 1.1.1.42). Catalysed by isocitrate dehydrogenase: HMF8227_01617. Alternatively: Isocitrate + NAD+ <=> 2-Oxoglutarate + CO2 + NADH + H+ (R00709, EC 1.1.1.41). Catalysed by isocitrate dehydrogenase (NAD+): idh3 (HMF8227_02174).
(4) 2-Oxoglutarate + Enzyme N6-(lipoyl)lysine => [Dihydrolipoyllysine-residue succinyltransferase] S-succinyldihydrolipoyllysine. 2-Oxoglutarate + Thiamin diphosphate <=> 3-Carboxy-1-hydroxypropyl-ThPP + CO2 (R00621, EC 1.2.4.2). Catalysed by 2-oxoglutarate dehydrogenase E1 component: ogdH (HMF8227_01282). Then: 3-Carboxy-1-hydroxypropyl-ThPP + Enzyme N6-(lipoyl)lysine <=> [Dihydrolipoyllysine-residue succinyltransferase] S-succinyldihydrolipoyllysine + Thiamin diphosphate (R03316, EC 1.2.4.2). Catalysed by 2-oxoglutarate dehydrogenase E1 component: ogdH. Alternatively: 2-Oxoglutarate + Enzyme N6-(lipoyl)lysine <=> [Dihydrolipoyllysine-residue succinyltransferase] S-succinyldihydrolipoyllysine + CO2 (R01700, EC 1.2.4.2). Catalysed by 2-oxoglutarate dehydrogenase E1 component: ogdH.
(5) [Dihydrolipoyllysine-residue succinyltransferase] S-succinyldihydrolipoyllysine <=> Succinyl-CoA + Enzyme N6-(dihydrolipoyl)lysine. Succinyl-CoA + Enzyme N6-(dihydrolipoyl)lysine <=> CoA + [Dihydrolipoyllysine-residue succinyltransferase] S-succinyldihydrolipoyllysine (R02570, EC 2.3.1.61). Catalysed by 2-oxoglutarate dehydrogenase E2 component (dihydrolipoamide succinyltransferase): dlsT (HMF8227_01283).
(6) Enzyme N6-(dihydrolipoyl)lysine <=> Enzyme N6-(lipoyl)lysine. Enzyme N6-(dihydrolipoyl)lysine + NAD+ <=> Enzyme N6-(lipoyl)lysine + NADH + H+ (R07618, EC 1.8.1.4). Catalysed by dihydrolipoyl dehydrogenase: pdhD (HMF8227_02448).
(7) Succinyl-CoA <=> Succinate. ATP + Succinate + CoA <=> ADP + Orthophosphate + Succinyl-CoA (R00405, EC 6.2.1.5). Catalysed by succinyl-CoA synthetase alpha subunit: sucD (HMF8227_01285); succinyl-CoA synthetase beta subunit: sucC (HMF8227_01284).
(8) Succinate <=> Fumarate. Quinone + Succinate <=> Hydroquinone + Fumarate (R02164, EC 1.3.5.1). Catalysed by succinate dehydrogenase flavoprotein subunit: sdhA (HMF8227_01280); succinate dehydrogenase iron-sulfur subunit: sdhB (HMF8227_01281); succinate dehydrogenase cytochrome b subunit: HMF8227_01278; succinate dehydrogenase membrane anchor subunit: HMF8227_01279.
(9) Fumarate <=> (S)-Malate. (S)-Malate <=> Fumarate + H2O (R01082, EC 4.2.1.2). Catalysed by fumarate hydratase, class I: fumA (HMF8227_01781); fumarate hydratase, class II: fumC (HMF8227_00614).
(10) (S)-Malate <=> Oxaloacetate. (S)-Malate + NAD+ <=> Oxaloacetate + NADH + H+ (R00342, EC 1.1.1.37). Catalysed by malate dehydrogenase: HMF8227_02601.

[Pyruvate oxidation, pyruvate => acetyl-CoA (module M00307, complete in this genome)]
(1) Pyruvate + Thiamin diphosphate => 2-(alpha-Hydroxyethyl)thiamine diphosphate. Pyruvate + Thiamin diphosphate <=> 2-(alpha-Hydroxyethyl)thiamine diphosphate + CO2 (R00014, EC 1.2.4.1). Catalysed by pyruvate dehydrogenase E1 component: aceE (HMF8227_02450).
(2) 2-(alpha-Hydroxyethyl)thiamine diphosphate + Enzyme N6-(lipoyl)lysine <=> [Dihydrolipoyllysine-residue acetyltransferase] S-acetyldihydrolipoyllysine + Thiamin diphosphate (R03270, EC 1.2.4.1). Catalysed by pyruvate dehydrogenase E1 component: aceE.
(3) [Dihydrolipoyllysine-residue acetyltransferase] S-acetyldihydrolipoyllysine <=> Acetyl-CoA + Enzyme N6-(dihydrolipoyl)lysine. Acetyl-CoA + Enzyme N6-(dihydrolipoyl)lysine <=> CoA + [Dihydrolipoyllysine-residue acetyltransferase] S-acetyldihydrolipoyllysine (R02569, EC 2.3.1.12). Catalysed by pyruvate dehydrogenase E2 component (dihydrolipoyllysine-residue acetyltransferase): dlaT (HMF8227_02449).
  Alternative to steps 1-3: Pyruvate => Acetyl-CoA. Pyruvate + CoA + NAD+ <=> Acetyl-CoA + CO2 + NADH + H+ (R00209, EC 1.2.1.104). Catalysed by pyruvate dehydrogenase E1 component: aceE; dihydrolipoyl dehydrogenase: pdhD; pyruvate dehydrogenase E2 component (dihydrolipoyllysine-residue acetyltransferase): dlaT.
(4) Enzyme N6-(dihydrolipoyl)lysine <=> Enzyme N6-(lipoyl)lysine. Reaction R07618 (pdhD), as in step 6 of module M00009.

[Further reactions]
  Oxaloacetate => Phosphoenolpyruvate. ATP + Oxaloacetate <=> ADP + Phosphoenolpyruvate + CO2 (R00341, EC 4.1.1.49). Catalysed by phosphoenolpyruvate carboxykinase (ATP): pckA (HMF8227_00125).

[Compounds on the reference map, across all species]
Pyruvate; Acetyl-CoA; 2-Oxoglutarate; Oxaloacetate; Succinate; Thiamin diphosphate; Phosphoenolpyruvate; Succinyl-CoA; Fumarate; (S)-Malate; Citrate; Isocitrate; cis-Aconitate; 2-(alpha-Hydroxyethyl)thiamine diphosphate; Oxalosuccinate; 3-Carboxy-1-hydroxypropyl-ThPP; Enzyme N6-(lipoyl)lysine; Enzyme N6-(dihydrolipoyl)lysine; [Dihydrolipoyllysine-residue succinyltransferase] S-succinyldihydrolipoyllysine; [Dihydrolipoyllysine-residue acetyltransferase] S-acetyldihydrolipoyllysine

[Modules complete in this genome]
  Citrate cycle, first carbon oxidation, oxaloacetate => 2-oxoglutarate (M00010)
  Citrate cycle, second carbon oxidation, 2-oxoglutarate => oxaloacetate (M00011)
  Gluconeogenesis, oxaloacetate => fructose-6P (M00003)
  Citrate cycle (TCA cycle, Krebs cycle) (M00009)
  Pyruvate oxidation, pyruvate => acetyl-CoA (M00307)
  Methylcitrate cycle (M00982)

[Related pathways]
  Glycolysis / Gluconeogenesis; Ascorbate and aldarate metabolism; Fatty acid biosynthesis; Fatty acid degradation; Oxidative phosphorylation; Arginine biosynthesis; Alanine, aspartate and glutamate metabolism; Valine, leucine and isoleucine degradation; Tyrosine metabolism; D-Amino acid metabolism; Glyoxylate and dicarboxylate metabolism
